Amino sugar and nucleotide sugar metabolism - Chryseomicrobium aureum WGS1526
KEGG pathway cauu00520
Organism: Chryseomicrobium aureum WGS1526
Genes are placed on KEGG's reference pathway by orthology. The organism may not use every step.
Only part of this genome's gene assignments is listed here.
Class: Metabolism > Glycan biosynthesis and metabolism

Reactions
  alpha-D-Glucosamine 1-phosphate => N-Acetyl-alpha-D-glucosamine 1-phosphate. Acetyl-CoA + alpha-D-Glucosamine 1-phosphate <=> CoA + N-Acetyl-alpha-D-glucosamine 1-phosphate (R05332, EC 2.3.1.157). Catalysed by bifunctional UDP-N-acetylglucosamine pyrophosphorylase / glucosamine-1-phosphate N-acetyltransferase: glmU (ACF3OH_13600).
  N-Acetyl-alpha-D-glucosamine 1-phosphate => UDP-N-acetyl-alpha-D-glucosamine. UTP + N-Acetyl-alpha-D-glucosamine 1-phosphate <=> Diphosphate + UDP-N-acetyl-alpha-D-glucosamine (R00416, EC 2.7.7.23). Catalysed by bifunctional UDP-N-acetylglucosamine pyrophosphorylase / glucosamine-1-phosphate N-acetyltransferase: glmU.
